UDP-N-acetyl-alpha-D-glucosamine biosynthesis in Streptomyces genisteinicus

Class: Nucleotide-sugar biosynthesis. Proteins placed by automatic annotation (unreviewed entries).

Sub-pathway: UDP-N-acetyl-alpha-D-glucosamine from N-acetyl-alpha-D-glucosamine 1-phosphate
Step 1 of 1: UDP-N-acetylglucosamine diphosphorylase (EC 2.7.7.23); glucosamine-1-phosphate N-acetyltransferase (EC 2.3.1.157). Genes: glmU (IAG43_12685, A0A7H0HT41)
  N-acetyl-alpha-D-glucosamine 1-phosphate + UTP + H(+) = UDP-N-acetyl-alpha-D-glucosamine + diphosphate [RHEA:13509]
  alpha-D-glucosamine 1-phosphate + acetyl-CoA = N-acetyl-alpha-D-glucosamine 1-phosphate + CoA + H(+) [RHEA:13725]
